Organism: Stackebrandtia endophytica. Proteins placed by automatic annotation (unreviewed entries).

Sub-pathway: protein N(6)-(lipoyl)lysine from octanoyl-[acyl-carrier-protein]
Step 1 of 2: lipoyl(octanoyl) transferase (EC 2.3.1.181). Genes: lipB (FB566_0627, A0A543ARD6)
  octanoyl-[ACP] + L-lysyl-[protein] = N(6)-octanoyl-L-lysyl-[protein] + holo-[ACP] + H(+) [RHEA:17665]
Step 2 of 2: lipoyl synthase (EC 2.8.1.8). Genes: lipA (FB566_0653, A0A543ARE9)
  [[Fe-S] cluster scaffold protein carrying a second [4Fe-4S](2+) cluster] + N(6)-octanoyl-L-lysyl-[protein] + 2 oxidized [2Fe-2S]-[ferredoxin] + 2 S-adenosyl-L-methionine + 4 H(+) = [[Fe-S] cluster scaffold protein] + N(6)-[(R)-dihydrolipoyl]-L-lysyl-[protein] + 4 Fe(3+) + 2 hydrogen sulfide + 2 5'-deoxyadenosine + 2 L-methionine + 2 reduced [2Fe-2S]-[ferredoxin] [RHEA:16585]

Pathway: protein lipoylation via endogenous pathway (protein modification) in Stackebrandtia endophytica.
